Organism: Bifidobacterium mongoliense DSM 21395. Proteins placed by automatic annotation (unreviewed entries).

Sub-pathway: 2-oxobutanoate from L-threonine
Step 1 of 1: threonine ammonia-lyase (EC 4.3.1.19). Genes: BMON_1426 (A0A087C6W3)
  L-threonine = 2-oxobutanoate + NH4(+) [RHEA:22108]

Sub-pathway: L-isoleucine from 2-oxobutanoate
Step 1 of 4: acetolactate synthase (EC 2.2.1.6). Genes: BMON_1573 (A0A087C4V8), BMON_1574 (A0A087C4V9)
  2 pyruvate + H(+) = (2S)-2-acetolactate + CO2 [RHEA:25249]
Step 2 of 4: ketol-acid reductoisomerase (NADP(+)) (EC 1.1.1.86); ketol-acid reductoisomerase [NAD(P)(+)] (EC 1.1.1.383). Genes: ilvC (BMON_1715, A0A087BSU4)
  (2R)-2,3-dihydroxy-3-methylbutanoate + NADP(+) = (2S)-2-acetolactate + NADPH + H(+) [RHEA:22068]
  (2R,3R)-2,3-dihydroxy-3-methylpentanoate + NADP(+) = (S)-2-ethyl-2-hydroxy-3-oxobutanoate + NADPH + H(+) [RHEA:13493]
Step 3 of 4: dihydroxy-acid dehydratase (EC 4.2.1.9). Genes: ilvD (BMON_0107, A0A087CAD8)
  (2R,3R)-2,3-dihydroxy-3-methylpentanoate = (S)-3-methyl-2-oxopentanoate + H2O [RHEA:27694]
  (2R)-2,3-dihydroxy-3-methylbutanoate = 3-methyl-2-oxobutanoate + H2O [RHEA:24809]
Step 4 of 4: branched-chain-amino-acid transaminase (EC 2.6.1.42). Genes: BMON_1819 (A0A087BQP6)
  L-isoleucine + 2-oxoglutarate = (S)-3-methyl-2-oxopentanoate + L-glutamate [RHEA:24801]
  L-valine + 2-oxoglutarate = 3-methyl-2-oxobutanoate + L-glutamate [RHEA:24813]
  L-leucine + 2-oxoglutarate = 4-methyl-2-oxopentanoate + L-glutamate [RHEA:18321]

Pathway: L-isoleucine biosynthesis (amino-acid biosynthesis) in Bifidobacterium mongoliense DSM 21395.
